Organism: Candidatus Methanomethylophilus alvus Mx-05, genome GCF_003711245.1 (Thermoplasmatota); 1 of 11 orthologous groups of one pathway present.

- MurD, UDP-N-acetylmuramoylalanine-D-glutamate ligase (COG0771; EC 6.3.2.9): BKD89_RS06425 (WP_015505198.1, 403 aa)
  UDP-N-acetyl-alpha-D-muramoyl-L-alanine + D-glutamate + ATP = UDP-N-acetyl-alpha-D-muramoyl-L-alanyl-D-glutamate + ADP + phosphate + H(+)
Not found in this genome: MurA (COG0766), MurB (COG0812), MurC (COG0773), MurE (COG0769), MurF (COG0770), Rfe (COG0472), MurG (COG0707), MurI (COG0796), DdlA (COG1181), Alr (COG0787)

Pathway or system: Mureine biosynthesis.
